Organism: Mus musculus (translated from human by orthology)
Evidence: text mining, prediction, high-throughput screens or automatic expansion of pathway diagrams; not curated as such by hand

Text-mined or predicted regulation:
- Transcription factors without a cited paper, each regulates transcription of [this gene product]: Cebpa, Ctcf, Egr1, Esr1, Fos, Foxa1, Foxp1, Gata3, Hnf4a, Prdm14, Stat1, Tfap2c, Znf263 [PAZAR, DoRothEA confidence D]; Tp53 [ARACNe-GTEx, PAZAR, DoRothEA confidence D]

Target: Eef2kmt
Identifier: Q3UZW7
Protein name: Protein-lysine N-methyltransferase EEF2KMT